One subsystem of EMBL GEMs Prevotella fusca JCM 17724 W1435, a genome-scale metabolic model of Prevotella fusca JCM 17724 W1435: 15 reactions and 8 genes.
The model file names no subsystems; reactions are grouped by the subsystem or pathway that their identifiers have in BiGG, VMH, KEGG or MetaCyc, so a group may be only a fragment of its pathway.

1. Homoserine O trans acetylase, EC 2.3.1.31
   Acetyl-CoA + L-Homoserine ⇌ CoA + O Acetyl L homoserine  (cytosol)
   Genes: WP_050696242.1

2. O acetylhomoserine  thiol  lyase, EC 2.5.1.49
   Hydrogen sulfide + O Acetyl L homoserine → Acetate + H+ + L-Homocysteine  (cytosol)
   Genes: WP_025078241.1

3. Homocysteine S-methyltransferase, EC 2.1.1.10
   S-Adenosyl-L-methionine + L-Homocysteine → S-Adenosyl-L-homocysteine + H+ + L-Methionine  (cytosol)

4. S-adenosylhomocysteine nucleosidase, EC 3.2.2.9
   S-Adenosyl-L-homocysteine + H2O → Adenine + S-Ribosyl-L-homocysteine  (cytosol)
   Genes: WP_025077393.1

5. S-ribosylhomocysteine cleavage enzyme, EC 4.4.1.21
   S-Ribosyl-L-homocysteine → 4,5-dihydroxy-2,3-pentanedione + L-Homocysteine  (cytosol)
   Genes: WP_025077392.1

6. 4,5-dihydroxy-2,3-pentanedione cyclization (spontaneous)
   4,5-dihydroxy-2,3-pentanedione → (2R,4S)-2-methyl-2,4-dihydroxydihydrofuran-3-one  (cytosol)
   Genes: none (spontaneous)

7. (2R,4S)-2-methyl-2,3,3,4-tetrahydroxytetrahydrofuran synthesis (spontaneous)
   H2O + (2R,4S)-2-methyl-2,4-dihydroxydihydrofuran-3-one → (2R,4S)-2-methyl-2,3,3,4-tetrahydroxytetrahydrofuran  (cytosol)
   Genes: none (spontaneous)

8. Cytosine 5 methyltransferase, EC 2.1.1.37
   S-Adenosyl-L-methionine + Cytosine ⇌ S-Adenosyl-L-homocysteine + H+ + 5-Methylcytosine  (cytosol)
   Genes: WP_025078353.1

9. Methionine adenosyltransferase, EC 2.5.1.6
   ATP + H2O + L-Methionine → S-Adenosyl-L-methionine + Phosphate + Diphosphate  (cytosol)
   Genes: WP_025077755.1 or WP_025078136.1

10. Methionine oxidation (spontaneous)
   Hydrogen peroxide + L-Methionine → H2O + L-Methionine Sulfoxide  (cytosol)
   Genes: none (spontaneous)

11. L-methionine-S-oxide reductase, EC 1.8.4.14
   L-Methionine Sulfoxide + Reduced thioredoxin → H2O + L-Methionine + Oxidized thioredoxin  (cytosol)
   Genes: WP_025079126.1

12. Methionine oxidation 2 (spontaneous)
   Hydrogen peroxide + L-Methionine → H2O + L-methionine-R-sulfoxide  (cytosol)
   Genes: none (spontaneous)

13. L-methionine-R-sulfoxide reductase, EC 1.8.4.14
   L-methionine-R-sulfoxide + Reduced thioredoxin → H2O + L-Methionine + Oxidized thioredoxin  (cytosol)
   Genes: WP_025079126.1

14. Homoserine O-succinyltransferase, EC 2.3.1.46
   L-Homoserine + Succinyl-CoA → CoA + O-Succinyl-L-homoserine  (cytosol)
   Genes: WP_050696242.1

15. O succinylhomoserine lyase  H2S, EC 2.5.1.-, 2.5.1.48
   Hydrogen sulfide + O-Succinyl-L-homoserine → L-Homocysteine + Succinate  (cytosol)

Genes: WP_025077393.1, WP_025078241.1, WP_025078353.1, WP_050696242.1, WP_025077755.1, WP_025078136.1, WP_025079126.1, WP_025077392.1

Subsystem: Methionine Metabolism